# Benzoate degradation - Capnocytophaga cynodegmi
KEGG pathway ccyn00362
Organism: Capnocytophaga cynodegmi (Prokaryotes > Bacteria > Bacteroidota > Capnocytophaga)
Derived from the reference map by orthology, which does not show that the pathway is active here.
Class: Metabolism > Xenobiotics biodegradation and metabolism

Reactions:
- 3-Oxoadipyl-CoA => Succinyl-CoA + Acetyl-CoA. Succinyl-CoA + Acetyl-CoA <=> CoA + 3-Oxoadipyl-CoA (R00829, EC 2.3.1.16). Catalysed by acetyl-CoA acyltransferase: CGC48_01045.
- 3-Hydroxypimeloyl-CoA => 3-Oxopimeloyl-CoA. 3-Hydroxypimeloyl-CoA + NAD+ <=> 3-Oxopimeloyl-CoA + NADH + H+ (R05305, EC 1.1.1.35). Catalysed by 3-hydroxyacyl-CoA dehydrogenase: CGC48_02625.
- 3-Oxopimeloyl-CoA => Glutaryl-CoA. 3-Oxopimeloyl-CoA + CoA <=> Glutaryl-CoA + Acetyl-CoA (R05586, EC 2.3.1.16). Catalysed by acetyl-CoA acyltransferase: CGC48_01045.
- Acetoacetyl-CoA => Acetyl-CoA. 2 Acetyl-CoA <=> CoA + Acetoacetyl-CoA (R00238, EC 2.3.1.16). Catalysed by acetyl-CoA acyltransferase: CGC48_01045.

Compounds on the reference map, across all species:
Pyruvate; Acetyl-CoA; Oxaloacetate; Acetaldehyde; Catechol; Succinyl-CoA; Phenol; 4-Hydroxybenzoate; Benzoate; 2,3-Dihydroxybenzoate; 3,4-Dihydroxybenzoate; Acetoacetyl-CoA; Benzoyl-CoA; Glutaryl-CoA; Hydroquinone; 3-Hydroxybenzoate; 2-Hydroxy-2,4-pentadienoate; 2,5-Dihydroxybenzoate; 2-Hydroxymuconate semialdehyde; 3-Oxoadipate; Crotonoyl-CoA; Pimeloyl-CoA; (S)-3-Hydroxybutanoyl-CoA; 3-Carboxy-cis,cis-muconate; 2-Carboxy-2,5-dihydro-5-oxofuran-2-acetate; Benzene; Resorcinol; 2-Maleylacetate; 3-Oxoadipyl-CoA; Glutaconyl-1-CoA; cis,cis-Muconate; 2-Hydroxymuconate; 4-Methoxybenzoate; Benzene-1,2,4-triol; 4-Hydroxybenzoyl-CoA; gamma-Oxalocrotonate; 2-Oxo-2,3-dihydrofuran-5-acetate; 4-Hydroxy-2-oxopentanoate; 2-Pyrone-4,6-dicarboxylate; 3-Hydroxy-cis,cis-muconate; 4-Oxocyclohexanecarboxylate; cis-1,2-Dihydrobenzene-1,2-diol; 4-Carboxy-4-hydroxy-2-oxoadipate; (1E,3E)-4-Hydroxybuta-1,3-diene-1,2,4-tricarboxylate; trans-4-Hydroxycyclohexanecarboxylate; (1E)-4-Oxobut-1-ene-1,2,4-tricarboxylate; 3-Carboxy-2-hydroxymuconate semialdehyde; 4-Carboxy-2-hydroxymuconate semialdehyde; 3-Carboxy-2,5-dihydro-5-oxofuran-2-acetate; 2-Hydroxy-2-hydropyrone-4,6-dicarboxylate; Parapyruvate; 4-Methylene-2-oxoglutarate; (1R,6S)-1,6-Dihydroxycyclohexa-2,4-diene-1-carboxylate; Cyclohexa-1,5-diene-1-carbonyl-CoA; 2-Aminobenzenesulfonate; 3-Sulfocatechol; 3-Hydroxypimeloyl-CoA; 3-Oxopimeloyl-CoA; 6-Carboxyhex-2-enoyl-CoA; 6-Hydroxycyclohex-1-ene-1-carbonyl-CoA; Cyclohexa-2,5-diene-1-carbonyl-CoA; Cyclohexa-1,4-diene-1-carbonyl-CoA; Cyclohex-1-ene-1-carbonyl-CoA; 2-Hydroxycyclohexane-1-carbonyl-CoA; 2-Oxocyclohexane-1-carbonyl-CoA; 6-Oxocyclohex-1-ene-1-carbonyl-CoA; Cyclohexane-1-carboxylate; Cyclohexane-1-carbonyl-CoA; 5-Carboxy-2-pentenoyl-CoA; (S)-5-Oxo-2,5-dihydrofuran-2-acetate; 3,4-Didehydroadipyl-CoA; 3,4-Didehydroadipyl-CoA semialdehyde; 2,3-Epoxy-2,3-dihydrobenzoyl-CoA; 2,6-Dihydroxybenzoate; cis-4-Hydroxycyclohexane-1-carboxylate; 4-Oxocyclohex-2-ene-1-carboxylate; 4-Oxocyclohex-2,5-dienecarboxylate

Related pathways:
- Glycolysis / Gluconeogenesis; Citrate cycle (TCA cycle); Tyrosine metabolism; Phenylalanine metabolism; Folate biosynthesis
